S-adenosyl-L-methionine biosynthesis

Organism: Citrus sinensis
Source: SweetorangeCyc enzyme list, placed on PMN pathways by enzyme name (computationally predicted pathway/genome database)

Reaction steps:
1. ATP + L-methionine + H2O => S-adenosyl-L-methionine + phosphate + diphosphate (EC 2.5.1.6; S-ADENMETSYN-RXN)
   enzyme: methionine adenosyltransferase, encoded by ORANGE1.1G015873M.G, ORANGE1.1G045474M.G, ORANGE1.1G044843M.G, ORANGE1.1G045358M.G, ORANGE1.1G044516M.G

Genes (5): ORANGE1.1G015873M.G, ORANGE1.1G045474M.G, ORANGE1.1G044843M.G, ORANGE1.1G045358M.G, ORANGE1.1G044516M.G

Identifier: SAM-PWY
Synonyms: S-adenosylmethionine biosynthesis
Pathway class: S-adenosyl-L-methionine Biosynthesis
Part of: L-methionine salvage cycle I (bacteria and plants); L-methionine salvage cycle II (plants)
Linked pathways: L-methionine -> L-methionine biosynthesis I
Evidence in the reference record: experimental

Summary (from the reference record of this pathway):
The biosynthesis of S-adenosylmethionine (SAM), an important methyl donor, is from methionine. The condensation of methionine and ATP results in a positively charged and thus active sulfonium ion in SAM, and consequently the bounded methyl group can be easily transferred to methyl acceptors.
